A KEGG organism pathway
Organism: Actinoplanes missouriensis (Prokaryotes > Bacteria > Actinomycetota > Actinoplanes)
The steps and any description are KEGG's general ones. This genome's genes are matched to them by orthology.

Reaction sequence 1 (genes listed for only part of it):
Step 1: Sulfur-carrier protein => Adenylyl-[sulfur-carrier protein]. Reaction R07459. No gene is listed for this step.
Step 2: Adenylyl-[sulfur-carrier protein] => Thiocarboxy-[sulfur-carrier protein]. Reaction R07461. No gene is listed for this step.
Step 3: New starting compound: Glycine => Iminoglycine. Glycine + Oxygen <=> Iminoglycine + Hydrogen peroxide (R07463, EC 1.4.3.19). Catalysed by glycine oxidase: thiO (AMIS_6390).
Step 4: 1-Deoxy-D-xylulose 5-phosphate + Iminoglycine + Thiocarboxy-[sulfur-carrier protein] => 2-[(2R,5Z)-2-Carboxy-4-methylthiazol-5(2H)-ylidene]ethyl phosphate. 1-Deoxy-D-xylulose 5-phosphate + Iminoglycine + Thiocarboxy-[sulfur-carrier protein] <=> 2-[(2R,5Z)-2-Carboxy-4-methylthiazol-5(2H)-ylidene]ethyl phosphate + Sulfur-carrier protein + 2 H2O (R10247, EC 2.8.1.10). Catalysed by thiazole synthase: thiG (AMIS_6410).
Step 5: 2-[(2R,5Z)-2-Carboxy-4-methylthiazol-5(2H)-ylidene]ethyl phosphate => 2-(2-Carboxy-4-methylthiazol-5-yl)ethyl phosphate. Reaction R09977. No gene is listed for this step.
Step 6: New starting compound: Aminoimidazole ribotide => 4-Amino-2-methyl-5-(phosphooxymethyl)pyrimidine. Aminoimidazole ribotide + S-Adenosyl-L-methionine <=> 4-Amino-2-methyl-5-(phosphooxymethyl)pyrimidine + 5'-Deoxyadenosine + L-Methionine + Formate + CO (R03472, EC 4.1.99.17). Catalysed by phosphomethylpyrimidine synthase: thiC (AMIS_6440).
Step 7: 4-Amino-2-methyl-5-(phosphooxymethyl)pyrimidine => 4-Amino-5-hydroxymethyl-2-methylpyrimidine diphosphate. ATP + 4-Amino-2-methyl-5-(phosphooxymethyl)pyrimidine <=> ADP + 4-Amino-5-hydroxymethyl-2-methylpyrimidine diphosphate (R04509, EC 2.7.4.7). Catalysed by hydroxymethylpyrimidine/phosphomethylpyrimidine kinase: thiD (AMIS_6430).
Step 8: 4-Amino-5-hydroxymethyl-2-methylpyrimidine diphosphate + 2-(2-Carboxy-4-methylthiazol-5-yl)ethyl phosphate => Thiamin monophosphate. 4-Amino-5-hydroxymethyl-2-methylpyrimidine diphosphate + 2-(2-Carboxy-4-methylthiazol-5-yl)ethyl phosphate <=> Thiamin monophosphate + Diphosphate + CO2 (R10712, EC 2.5.1.3). Catalysed by thiamine-phosphate pyrophosphorylase: thiE (AMIS_6380), thiE2 (AMIS_6420).
Step 9: Thiamin monophosphate => Thiamin diphosphate. ATP + Thiamin monophosphate <=> ADP + Thiamin diphosphate (R00617, EC 2.7.4.16). Catalysed by thiamine-monophosphate kinase: AMIS_70800.

Reaction sequence 2 (genes listed for only part of it):
Step 1: 5-(2-Hydroxyethyl)-4-methylthiazole => 4-Methyl-5-(2-phosphooxyethyl)thiazole. Reaction R04448. No gene is listed for this step.
Step 2: New starting compound: 4-Amino-5-hydroxymethyl-2-methylpyrimidine => 4-Amino-2-methyl-5-(phosphooxymethyl)pyrimidine. ATP + 4-Amino-5-hydroxymethyl-2-methylpyrimidine <=> ADP + 4-Amino-2-methyl-5-(phosphooxymethyl)pyrimidine (R03471, EC 2.7.1.49). Catalysed by hydroxymethylpyrimidine/phosphomethylpyrimidine kinase: thiD.
Step 3: 4-Amino-2-methyl-5-(phosphooxymethyl)pyrimidine => 4-Amino-5-hydroxymethyl-2-methylpyrimidine diphosphate. Reaction R04509 (thiD), as in step 7 of reaction sequence 1.
Step 4: 4-Amino-5-hydroxymethyl-2-methylpyrimidine diphosphate + 4-Methyl-5-(2-phosphooxyethyl)thiazole => Thiamin monophosphate. 4-Amino-5-hydroxymethyl-2-methylpyrimidine diphosphate + 4-Methyl-5-(2-phosphooxyethyl)thiazole <=> Diphosphate + Thiamin monophosphate (R03223, EC 2.5.1.3). Catalysed by thiamine-phosphate pyrophosphorylase: thiE, thiE2.

Further reactions:
Thiamin monophosphate => Thiamine. Thiamin monophosphate + H2O <=> Thiamine + Orthophosphate (R02135, EC 3.1.3.1, 3.1.3.100). Catalysed by alkaline phosphatase: AMIS_59470; ribosome biogenesis GTPase / thiamine phosphate phosphatase: AMIS_16020, AMIS_73070.
Thiamin diphosphate => Thiamin monophosphate. Thiamin diphosphate + H2O <=> Thiamin monophosphate + Orthophosphate (R00615, EC 3.6.1.-). Catalysed by ribosome biogenesis GTPase / thiamine phosphate phosphatase: AMIS_16020, AMIS_73070.
Thiamin diphosphate => Thiamin triphosphate. Thiamin diphosphate + ADP <=> Thiamin triphosphate + AMP (R11319, EC 2.7.4.3). Catalysed by adenylate kinase: AMIS_61190, adk (AMIS_6240).
D-Glyceraldehyde 3-phosphate + Pyruvate => 1-Deoxy-D-xylulose 5-phosphate. Pyruvate + D-Glyceraldehyde 3-phosphate <=> 1-Deoxy-D-xylulose 5-phosphate + CO2 (R05636, EC 2.2.1.7). Catalysed by 1-deoxy-D-xylulose-5-phosphate synthase: AMIS_68420.
[Enzyme]-cysteine + L-Cysteine => [Enzyme]-S-sulfanylcysteine. [Enzyme]-cysteine + L-Cysteine <=> [Enzyme]-S-sulfanylcysteine + L-Alanine (R07460, EC 2.8.1.7). Catalysed by cysteine desulfurase: AMIS_14140, AMIS_71420.

Name of this pathway: Thiamine metabolism - Actinoplanes missouriensis
KEGG pathway ams00730
Class: Metabolism > Metabolism of cofactors and vitamins
